Pathway: Glycerophospholipid metabolism - Streptomyces castrisilvae
KEGG pathway scat00564
Organism: Streptomyces castrisilvae (Prokaryotes > Bacteria > Actinomycetota > Streptomyces)
Projected from a reference pathway through KEGG orthologs, so not all of it need apply to this organism.
Only part of this genome's gene assignments is listed here.
Class: Metabolism > Lipid metabolism

Reactions
* CDP-diacylglycerol => Phosphatidylserine. CDP-diacylglycerol + L-Serine <=> CMP + Phosphatidylserine (R01800, EC 2.7.8.8). Catalysed by CDP-diacylglycerol---serine O-phosphatidyltransferase: pssA (P8A18_29475).
* sn-Glycero-3-phosphocholine => sn-Glycerol 3-phosphate + Choline. sn-Glycero-3-phosphocholine + H2O <=> Choline + sn-Glycerol 3-phosphate (R01030, EC 3.1.4.46). Catalysed by glycerophosphoryl diester phosphodiesterase: P8A18_16900, P8A18_25525.
* sn-Glycerol 3-phosphate <=> Glycerone phosphate. sn-Glycerol 3-phosphate + NAD+ <=> Glycerone phosphate + NADH + H+ (R00842, EC 1.1.1.94). Catalysed by glycerol-3-phosphate dehydrogenase (NAD(P)+): P8A18_25140.
* Glycerone phosphate => sn-Glycerol 1-phosphate. sn-Glycerol 1-phosphate + NAD+ <=> Glycerone phosphate + NADH + H+ (R05679, EC 1.1.1.261). Catalysed by glycerol-1-phosphate dehydrogenase [NAD(P)+]: P8A18_10055.
* Glycerone phosphate => sn-Glycerol 1-phosphate. sn-Glycerol 1-phosphate + NADP+ <=> Glycerone phosphate + NADPH + H+ (R05680, EC 1.1.1.261). Catalysed by glycerol-1-phosphate dehydrogenase [NAD(P)+]: P8A18_10055.
* sn-Glycerol 3-phosphate <=> Glycerone phosphate. sn-Glycerol 3-phosphate + NADP+ <=> Glycerone phosphate + NADPH + H+ (R00844, EC 1.1.1.94). Catalysed by glycerol-3-phosphate dehydrogenase (NAD(P)+): P8A18_25140.
* sn-Glycero-3-phosphoethanolamine => Ethanolamine + sn-Glycerol 3-phosphate. sn-Glycero-3-phosphoethanolamine + H2O <=> Ethanolamine + sn-Glycerol 3-phosphate (R01470, EC 3.1.4.46). Catalysed by glycerophosphoryl diester phosphodiesterase: P8A18_16900, P8A18_25525.
* CDP-diacylglycerol => Phosphatidylglycerophosphate. CDP-diacylglycerol + sn-Glycerol 3-phosphate <=> CMP + Phosphatidylglycerophosphate (R01801, EC 2.7.8.5). Catalysed by CDP-diacylglycerol---glycerol-3-phosphate 3-phosphatidyltransferase: pgsA (P8A18_25815).

Modules complete in this genome
* Phosphatidylethanolamine (PE) biosynthesis, PA => PS => PE (M00093)
